Carbohydrate-active enzymes of one genome, by CAZy family (locus or protein name [GenBank protein]).
Glycoside Hydrolases (GH) in 24 proteins; GlycosylTransferases (GT) in 69 proteins; Polysaccharide Lyases (PL) in 1 proteins; Carbohydrate Esterases (CE) in 3 proteins; Carbohydrate-Binding Modules (CBM) in 3 proteins

GH13 (2): ACNJ9X_06925 (TreZ) [XPK64695.1]; ACNJ9X_06615 [XPK64649.1]
GH20 (2): ACNJ9X_12670 [XPK63056.1]; ACNJ9X_07410 [XPK64784.1]
GH23 (5): ACNJ9X_13865 [XPK63279.1]; ACNJ9X_03235 [XPK64030.1]; ACNJ9X_07795 [XPK64878.1]; ACNJ9X_14325 [XPK63366.1]; ACNJ9X_03670 [XPK64113.1]
GH32 (2): ACNJ9X_05395 [XPK64433.1]; ACNJ9X_10350 [XPK62625.1]
GH68 (1): ACNJ9X_04630 [XPK64290.1]
GH102 (1): ACNJ9X_09635 [XPK62497.1]
GH103 (1): ACNJ9X_00120 [XPK63471.1]
GH144 (1): ACNJ9X_06920 [XPK64694.1]
GH186 (1): ACNJ9X_03800 [XPK64138.1]
GH188 (1): ACNJ9X_13210 [XPK63157.1]
GHnc (3): ACNJ9X_14510 [XPK63402.1]; ACNJ9X_15070 [XPK64971.1]; ACNJ9X_05515 [XPK64454.1]
GT2 (15): ACNJ9X_13975 [XPK63301.1]; ACNJ9X_11360 [XPK62806.1]; ACNJ9X_03805 (MdoH) [XPK64139.1]; ACNJ9X_13250 [XPK63165.1]; ACNJ9X_13175 [XPK63150.1]; ACNJ9X_05545 [XPK64460.1]; ACNJ9X_00680 [XPK63570.1]; ACNJ9X_13640 [XPK64933.1]; ACNJ9X_08560 [XPK62292.1]; ACNJ9X_02885 [XPK63972.1]; ACNJ9X_01240 [XPK63672.1]; ACNJ9X_01445 [XPK63704.1]; ACNJ9X_05855 [XPK64515.1]; ACNJ9X_01205 [XPK63667.1]; ACNJ9X_06795 [XPK64673.1]
GT2+GT2 (1): ACNJ9X_03710 [XPK64121.1]
GT2+GT4 (3): ACNJ9X_13180 [XPK63151.1]; ACNJ9X_03745 [XPK64128.1]; ACNJ9X_07315 [XPK64766.1]
GT2+GTnc (1): ACNJ9X_13570 [XPK63224.1]
GT4 (16): ACNJ9X_09445 [XPK62459.1]; ACNJ9X_03565 [XPK64093.1]; ACNJ9X_10460 [XPK62645.1]; ACNJ9X_07310 [XPK64765.1]; ACNJ9X_08015 [XPK64881.1]; ACNJ9X_02725 [XPK63942.1]; ACNJ9X_02730 [XPK63943.1]; ACNJ9X_09450 [XPK62460.1]; ACNJ9X_01185 [XPK63663.1]; ACNJ9X_07340 [XPK64771.1]; ACNJ9X_03735 [XPK64126.1]; ACNJ9X_07025 [XPK64715.1]; ACNJ9X_13955 [XPK63297.1]; ACNJ9X_13950 [XPK63296.1]; ACNJ9X_10025 [XPK62567.1]; ACNJ9X_04500 [XPK64266.1]
GT4+GT2 (2): ACNJ9X_05935 [XPK64531.1]; ACNJ9X_01270 [XPK63677.1]
GT4+GT4 (1): ACNJ9X_05945 [XPK64533.1]
GT5 (1): ACNJ9X_06935 (GlgA) [XPK64697.1]
GT9 (2): ACNJ9X_04310 [XPK64230.1]; ACNJ9X_10020 [XPK64898.1]
GT19 (1): ACNJ9X_01550 (LpxB) [XPK63723.1]
GT20 (1): ACNJ9X_05910 [XPK64526.1]
GT21 (1): ACNJ9X_07110 (HpnI) [XPK64730.1]
GT28 (1): ACNJ9X_00940 (MurG) [XPK63618.1]
GT30 (1): ACNJ9X_10125 [XPK62585.1]
GT35 (1): ACNJ9X_12100 (GlgP) [XPK62947.1]
GT51 (1): ACNJ9X_06555 [XPK64637.1]
GT84+GH189+GH94 (1): ACNJ9X_13230 [XPK63161.1]
GT107 (1): ACNJ9X_02740 [XPK63945.1]
GT111 (1): ACNJ9X_01235 [XPK63671.1]
GT112 (3): ACNJ9X_11865 [XPK64916.1]; ACNJ9X_04780 [XPK64318.1]; ACNJ9X_11860 [XPK62904.1]
GT119 (2): ACNJ9X_09235 (RodA) [XPK62419.1]; ACNJ9X_00935 [XPK63617.1]
GTnc (6): ACNJ9X_03175 [XPK64021.1]; ACNJ9X_08600 (fragment) [XPK62300.1]; ACNJ9X_05230 [XPK64404.1]; ACNJ9X_07030 [XPK64716.1]; ACNJ9X_05280 [XPK64412.1]; ACNJ9X_05070 [XPK64374.1]
PL7 (1): ACNJ9X_10130 [XPK62586.1]
CE4 (1): ACNJ9X_04805 (PuuE) [XPK64323.1]
CE9 (1): ACNJ9X_06620 (NagA) [XPK64650.1]
CE11 (1): ACNJ9X_00975 (LpxC) (fragment) [XPK63625.1]
CBM47 (1): ACNJ9X_05420 [XPK64438.1]
CBM48+GH13 (2): ACNJ9X_06930 (GlgB) [XPK64696.1]; ACNJ9X_06940 (GlgX) [XPK64698.1]

This is Gluconobacter cerinus MSC4Y.